Cell wall organisation > sporopollenin > exine wall formation
Lupinus albus, MapMan bin assignment (PLAZA 5.0)

Identifier: 21.8.3
Parent bin: Cell wall organisation > sporopollenin
Child terms with annotated genes: Cell wall organisation > sporopollenin > exine wall formation > exine patterning factor (DEX1) (1); Cell wall organisation > sporopollenin > exine wall formation > exine patterning factor (NEF1) (1); Cell wall organisation > sporopollenin > exine wall formation > primexine deposition factor (NPU) (1)

Cell wall organisation > sporopollenin > exine wall formation > exine patterning factor (DEX1) (1):
- Lalb_Chr07g0193321

Cell wall organisation > sporopollenin > exine wall formation > exine patterning factor (NEF1) (1):
Lalb_Chr10g0091131

Cell wall organisation > sporopollenin > exine wall formation > primexine deposition factor (NPU) (1):
Lalb_Chr19g0124021
